isolated glycolic aciduria
Mus musculus, Rat Genome Database disease ontology annotations

A carbohydrate metabolic disorder that is characterized by markedly elevated urinary and plasma glycolate without further metabolic disease consequences and that has material basis in homozygous mutation in the HAO1 gene on chromosome 20p12.

Identifier: DOID:0081464
Parent terms: is a carbohydrate metabolic disorder
Evidence codes: ISO sequence orthology

Genes annotated directly (1):
- Hao1 (hydroxyacid oxidase 1, liver): ISO from ClinVar; ISO from OMIM
